# C6
Organism: Homo sapiens
Evidence: text mining, prediction, high-throughput screens or automatic expansion of pathway diagrams; not curated as such by hand
Identifier: P13671
Protein name: Complement component C6

Text-mined or predicted regulation:
- PRDM4 (PR domain zinc finger protein 4) induces transcription of C6 [ExTRI; PMID 17174323]
- TBPL1 (TATA box-binding protein-like 1) induces transcription of C6 [ExTRI; PMID 17174323]
- Transcription factors without a cited paper, each regulates transcription of C6: CTCF, EGR1, MITF, STAT1, TFAP2C, TP53 [PAZAR, DoRothEA confidence D]; MAFB, ONECUT1, PDX1, XBP1 [ReMap, DoRothEA confidence D]; NR2F2 [JASPAR, ReMap, DoRothEA confidence C]